Pathway: Arginine biosynthesis - Dermabacter jinjuensis
KEGG pathway djj00220
Organism: Dermabacter jinjuensis (Prokaryotes > Bacteria > Actinomycetota > Dermabacter)
Projected from a reference pathway through KEGG orthologs, so not all of it need apply to this organism.
Class: Metabolism > Amino acid metabolism

Ornithine-ammonia cycle (module M00978, partly present):
1) Ammonia => L-Glutamine. ATP + L-Glutamate + Ammonia <=> ADP + Orthophosphate + L-Glutamine (R00253, EC 6.3.1.2). Catalysed by glutamine synthetase: COP05_00045, glnA (COP05_05720), COP05_05735, COP05_10860.
2) L-Glutamine => Carbamoyl phosphate. Reaction R00575. No gene is listed for this step.
3) Carbamoyl phosphate => L-Citrulline. Reaction R01398. No gene is listed for this step.
4) L-Citrulline => N-(L-Arginino)succinate. ATP + L-Citrulline + L-Aspartate <=> AMP + Diphosphate + N-(L-Arginino)succinate (R01954, EC 6.3.4.5). Catalysed by argininosuccinate synthase: COP05_03250.
5) N-(L-Arginino)succinate => L-Arginine. N-(L-Arginino)succinate <=> Fumarate + L-Arginine (R01086, EC 4.3.2.1). Catalysed by argininosuccinate lyase: argH (COP05_03255).
6) L-Arginine => CO2 + Ammonia. Reaction R13308. No gene is listed for this step.

Further reactions:
* N-Acetyl-L-citrulline => L-Citrulline. N-Acetyl-L-citrulline + H2O <=> Acetate + L-Citrulline (R09107, EC 3.5.1.16). Catalysed by acetylornithine deacetylase: COP05_10485.
* N-Acetylornithine => L-Ornithine. N-Acetylornithine + H2O <=> Acetate + L-Ornithine (R00669, EC 3.5.1.16). Catalysed by acetylornithine deacetylase: COP05_10485.
* L-Glutamate <=> Ammonia. L-Glutamate + NADP+ + H2O <=> 2-Oxoglutarate + Ammonia + NADPH + H+ (R00248, EC 1.4.1.4). Catalysed by glutamate dehydrogenase (NADP+): COP05_00595.
* L-Glutamine => Ammonia. L-Glutamine + H2O <=> L-Glutamate + Ammonia (R00256, EC 3.5.1.2). Catalysed by phosphoribosylformylglycinamidine synthase subunit PurQ / glutaminase: COP05_08015.
* 2-Oxoglutarate => L-Glutamate. L-Alanine + 2-Oxoglutarate <=> Pyruvate + L-Glutamate (R00258, EC 2.6.1.2). Catalysed by alanine-synthesizing transaminase: COP05_09310.
* 2-Oxoglutarate => L-Glutamate. L-Aspartate + 2-Oxoglutarate <=> Oxaloacetate + L-Glutamate (R00355, EC 2.6.1.1). Catalysed by aspartate aminotransferase: COP05_08330.
